# Cell cycle organisation > cytokinesis > phragmoplast microtubule organization > microtubule-based motor protein (Kinesin-10)

Organism: Tarenaya hassleriana
Source: MapMan bin assignment (PLAZA 5.0)

Genes assigned to this bin (1):
- THA.LOC104808636

Identifier: 13.4.3.4
Parent bin: Cell cycle organisation > cytokinesis > phragmoplast microtubule organization
